AGORA2 Eubacterium eligens ATCC 27750: Bile acid metabolism
Organism: Eubacterium eligens ATCC 27750
4 reactions and 2 genes.

- glycochenodeoxycholate + H2O → chenodeoxycholate + Glycine + H+ in the extracellular space. Glycochenodeoxycholate hydrolysis by bile salt hydrolase (EC 3.5.1.24), encoded by 515620.4.1536.peg or 515620.4.2543.peg.
- glycocholate + H2O → Cholate + Glycine + H+ in the extracellular space. Glycocholate hydrolysis by bile salt hydrolase (EC 3.5.1.24), encoded by 515620.4.1536.peg or 515620.4.2543.peg.
- H2O + taurochenodeoxycholate → chenodeoxycholate + H+ + Taurine in the extracellular space. Taurochenodeoxycholate hydrolysis by bile salt hydrolase (EC 3.5.1.24, EC 3.5.1.74), encoded by 515620.4.1536.peg or 515620.4.2543.peg.
- H2O + taurocholate → Cholate + H+ + Taurine in the extracellular space. Taurocholate hydrolysis by bile salt hydrolase (EC 3.5.1.24), encoded by 515620.4.1536.peg or 515620.4.2543.peg.